EMBL GEMs Prevotellamassilia timonensis Marseille P2831, a genome-scale metabolic model of Prevotellamassilia timonensis Marseille P2831: subsystems with one or two reactions
The model file names no subsystems; reactions are grouped by the subsystem or pathway that their identifiers have in BiGG, VMH, KEGG or MetaCyc, so a group may be only a fragment of its pathway.

Ubiquinone and other terpenoid-quinone biosynthesis
- 2-Oxoglutarate + H+ + Isochorismate → 2-Succinyl-6-hydroxy-2,4-cyclohexadiene-1-carboxylate + CO2 + Pyruvate in the cytosol. 2 succinyl 6 hydroxy 2 4 cyclohexadiene 1 carboxylate synthase (EC 2.2.1.9, 2.5.1.64, 4.1.1.71), encoded by menD [WP_071123330_1].

Fatty Acid Degradation
- Crotonoyl-CoA + H+ + NADH → Butanoyl-CoA + NAD+ in the cytosol. Acyl-CoA dehydrogenase (butanoyl-CoA) (EC 1.3.99.2), encoded by BQ5453_RS03575 [WP_071122190_1].
- H+ + Trans-Hex-2-enoyl-CoA + NADH → Hexanoyl-CoA (n-C6:0CoA) + NAD+ in the cytosol. Acyl-CoA dehydrogenase (hexanoyl-CoA) (EC 1.3.1.44), encoded by BQ5453_RS03575 [WP_071122190_1].

Nucleotides
- DAMP + DATP ⇌ 2 DADP in the cytosol. Adenylate kinase (d form), encoded by BQ5453_RS11880 [WP_071123358_1].
- ATP + H+ + Sulfate → Adenosine 5'-phosphosulfate + Diphosphate in the cytosol. Sulfate adenylyltransferase (EC 2.7.7.4), encoded by cysD [WP_071122380_1] and cysN [WP_071122484_1].

Coenzymes and prosthetic groups
- 5-amino-1-(5-phospho-D-ribosyl)imidazole + H2O → 4-Amino-5-hydroxymethyl-2-methylpyrimidine + Glycolaldehyde + 0.5 O2 + Phosphate in the cytosol. 4 amino 5 hydroxymethyl 2 methylpyrimidine synthetase, encoded by thiC [WP_071123158_1].

IMP Biosynthesis
- 5-amino-1-(5-phospho-D-ribosyl)imidazole + CO2 ⇌ 5-amino-1-(5-phospho-D-ribosyl)imidazole-4-carboxylate + H+ in the cytosol. Phosphoribosylaminoimidazole carboxylase (EC 4.1.1.21), encoded by purE [WP_022100990_1].

Purine metabolism
- Allantoin [extracellular space] + H+ [extracellular space] ⇌ Allantoin [cytosol] + H+ [cytosol]. Allantoin transport in via proton symport, no gene assigned.

Starch metabolism
- 199 H2O + Amylose (n=300 repeat units, alpha-1,4-glc) → 100 D-Glucose + 100 Maltose in the extracellular space. Amylose hydrolysis by alpha-1,4-amylase, encoded by BQ5453_RS06525 [WP_071122588_1].

Phenylalanine, tyrosine and tryptophan biosynthesis
- Chorismate + Ammonium → Anthranilate + H+ + H2O + Pyruvate in the cytosol. Anthranilate synthase 2 (EC 4.1.3.27), encoded by BQ5453_RS13270 [WP_071123546_1] and BQ5453_RS13275 [WP_071123547_1].

Alternate Carbon and Nitrogen source, Amines and Polyamines Metabolism
- H2O + Choline sulfate → Choline + H+ + Sulfate in the cytosol. CHOLINE-SULFATASE-RXN (EC 3.1.6.6), encoded by BQ5453_RS06125 [WP_071122531_1].

Pyrimidine metabolism
- DCMP + H+ + H2O ⇌ DUMP + Ammonium in the cytosol. DCMP deaminase (EC 3.5.4.12), encoded by BQ5453_RS10605 [WP_071123191_1].
- ITP + Uridine → H+ + IDP + UMP in the cytosol. Uridine kinase (ITP:Uridine) (EC 2.7.1.48), encoded by BQ5453_RS02695 [WP_022101645_1].

Lysine biosynthesis
- 2,3-Dihydrodipicolinate + H+ + NADH ⇌ NAD+ + 2,3,4,5-Tetrahydrodipicolinate in the cytosol. Dihydrodipicolinate reductase (NADH) reversible (EC 1.3.1.26), encoded by dapB [WP_071121854_1].

Folate biosynthesis
- Dihydroneopterin → Glycolaldehyde + 2 Amino 4 hydroxy 6 hydroxymethyl 7 8 dihydropteridine in the cytosol. Dihydroneopterin aldolase, no gene assigned.

Riboflavin metabolism
- GTP + 3 H2O → Formate + 2 H+ + Diphosphate + 2 5 Diamino 6 hydroxy 4 5 phosphoribosylamino pyrimidine in the cytosol. GTP cyclohydrolase II, encoded by BQ5453_RS00095 [WP_071121624_1].
- H+ + H2O + 2 5 Diamino 6 hydroxy 4 5 phosphoribosylamino pyrimidine → 5-Amino-6-(5'-phosphoribosylamino)uracil + Ammonium in the cytosol. Diaminohydroxyphosphoribosylaminopyrimidine deaminase, encoded by ribD [WP_071121772_1].

Polyprenyl Metabolism
- Farnesyl diphosphate + 7 Isopentenyl diphosphate → 7 Diphosphate + All trans Decaprenyl diphosphate in the cytosol. Decaprenyl synthase (EC 2.5.1.91), encoded by BQ5453_RS05280 [WP_071122408_1].
- Isopentenyl diphosphate + All trans Decaprenyl diphosphate → Diphosphate + Undecaprenyl diphosphate in the cytosol. Undecaprenyl-diphosphate synthase, encoded by BQ5453_RS05280 [WP_071122408_1].

Fatty acid activation
- ATP + CoA + Hexadecanoate (n-C16:0) → AMP + Palmitoyl-CoA (n-C16:0CoA) + Diphosphate in the cytosol. Fatty acid  CoA ligase  hexadecanoate (EC 6.2.1.3), encoded by BQ5453_RS00430 [WP_071121733_1].

Phosphate and sulfur
- O2 + Ethanesulfonate + Flavin mononucleotide reduced → Acetaldehyde + FMN + H+ + H2O + Sulfite in the cytosol. FMN dependent monooxygenase  ethanesulfonate, no gene assigned.

Central Metabolism
- Menaquinone 8 [cytosol] + Succinate [cytosol] + 2 H+ [periplasm] → Fumarate [cytosol] + 2 H+ [cytosol] + Menaquinol 8 [cytosol]. Fumarate reductase / succinate dehydrogenase (irreversible) (periplasmic, membrane potential dissipating), encoded by BQ5453_RS02885 [WP_022101461_1] and BQ5453_RS02890 [WP_071122061_1] and BQ5453_RS02895 [WP_071122062_1].
- ATP + Phosphate + Pyruvate → AMP + H+ + Phosphoenolpyruvate + Diphosphate in the cytosol. Pyruvate,phosphate dikinase. (EC 2.7.9.1), encoded by ppdK [WP_071123291_1].

Galactose metabolism
- Alpha-D-Galactose 1-phosphate + H+ + UTP ⇌ Diphosphate + UDPgalactose in the cytosol. Galactose 1 phosphate uridylyltransferase (EC 2.7.7.64), no gene assigned.
- H2O + Raffinose → D-Galactose + Sucrose in the cytosol. Raffinose galactohydrolase (EC 3.2.1.22), encoded by WP_071122084.1.

Glyoxylate Metabolism
- Glyoxylate + H+ + NADH → Glycolate + NAD+ in the cytosol. Glycolate dehydrogenase (NAD) (EC 1.1.1.79), no gene assigned.

Glycogen Metabolism
- 1124 H2O + Glycogen (n=1500 repeat units) (glc alpha 1,4/6 glc) → 750 D-Glucose + 375 Maltose in the extracellular space. Glycogen hydrolysis by samylases, encoded by BQ5453_RS06525 [WP_071122588_1].

Fatty acid elongation
- Acetyl-CoA + 20 H+ + 7 Malonyl-CoA + 14 NADPH → 7 CO2 + 8 CoA + 6 H2O + Hexadecanoate (n-C16:0) + 14 NADP+ in the cytosol. B-ketoacyl synthetase (palmitate, n-C16:0) (EC 2.3.1.85), encoded by BQ5453_RS11475 [WP_022102449_1] and fabF [WP_022102987_1].

Laminarine Metabolism
- 14 H2O + Laminarin (n=30 repeat units, beta -1,3 glc) → 15 Laminaribiose in the extracellular space. Laminarinase (extracellular), encoded by BQ5453_RS03670 [WP_071122202_1].

Fructose and mannose metabolism
- GTP + H+ + D-Mannose 1-phosphate → GDP-D-mannose + Diphosphate in the cytosol. Mannose 1 phosphate guanylyltransferase (EC 2.7.7.13), encoded by BQ5453_RS08670 [WP_071122887_1].

Carbohydrates and related molecules
- 2-Methylcitrate ⇌ Methylisocitrate in the cytosol. Methyl cis aconitase, no gene assigned.

Inositol phosphate metabolism
- D-Glucose 6-phosphate → 1D-myo-Inositol 1-phosphate in the cytosol. Myo Inositol 1 phosphate synthase (EC 5.5.1.4), encoded by BQ5453_RS00785 [WP_022101648_1].

Biomass and maintenance functions
- ATP + H2O → ADP + H+ + Phosphate in the cytosol. Nucleoside-triphosphatase (ATP) (EC 3.6.4.9), encoded by rsgA [WP_022102855_1] or dnaK [WP_071122597_1] or ftsH [WP_083361138_1].
- ATP + H2O → ADP + H+ + Phosphate in the cytosol. ATP maintenance requirement (EC 3.6.1.15, 3.6.1.3, 3.6.1.5), spontaneous (no gene).

Respiration
- ATP + Diphosphate → ADP + Inorganic triphosphate in the cytosol. Polyphosphate kinase, encoded by BQ5453_RS01625 [WP_071121904_1].
- ATP + Phosphate → ADP + Diphosphate in the cytosol. Polyphosphate kinase, encoded by BQ5453_RS01625 [WP_071121904_1].

Vitamin B6 metabolism
- O2 + Pyridoxine → Hydrogen peroxide + Pyridoxal in the cytosol. Pyridoxine oxidase (EC 1.4.3.5), encoded by BQ5453_RS09670 [WP_071123067_1].

Pyridoxine Metabolism
- 2 Hydrogen peroxide + Pyridoxamine → 2 H2O + Ammonium + 0.5 O2 + Pyridoxal in the cytosol. Pyridoxal oxidase (EC 1.4.3.5), no gene assigned.

Cofactor Metabolism
- Isochorismate + Succinic semialdehyde → 2-Succinyl-6-hydroxy-2,4-cyclohexadiene-1-carboxylate + Pyruvate in the cytosol. SHCHCS, encoded by menD [WP_071123330_1].

Lipopolysaccharide biosynthesis
- DTDP-L-rhamnose + NADP+ ⇌ DTDP-4-dehydro-6-deoxy-L-mannose + H+ + NADPH in the cytosol. DTDP-4-dehydrorhamnose reductase (EC 1.1.1.133), encoded by rfbD [WP_071123459_1].

Thiamine metabolism
- H2O + Thiamin → 4-Amino-5-hydroxymethyl-2-methylpyrimidine + 4-Methyl-5-(2-hydroxyethyl)-thiazole + H+ in the cytosol. Thiaminase (EC 3.5.99.2), no gene assigned.